Riboflavin biosynthesis in Rhodosalinus halophilus

Class: Cofactor biosynthesis. Proteins placed by automatic annotation (unreviewed entries).

Sub-pathway: 2-hydroxy-3-oxobutyl phosphate from D-ribulose 5-phosphate
Step 1 of 1: 3,4-dihydroxy-2-butanone-4-phosphate synthase (EC 4.1.99.12). Genes: ribB (DRV85_04990, A0A365UDI7)
  D-ribulose 5-phosphate = (2S)-2-hydroxy-3-oxobutyl phosphate + formate + H(+) [RHEA:18457]

Sub-pathway: 5-amino-6-(D-ribitylamino)uracil from GTP
Step 1 of 4: GTP cyclohydrolase II (EC 3.5.4.25). Genes: ribA (DRV85_05800, A0A365UCN6)
  GTP + 4 H2O = 2,5-diamino-6-hydroxy-4-(5-phosphoribosylamino)-pyrimidine + formate + 2 phosphate + 3 H(+) [RHEA:23704]
Step 2 of 4: diaminohydroxyphosphoribosylaminopyrimidine deaminase (EC 3.5.4.26); 5-amino-6-(5-phosphoribosylamino)uracil reductase (EC 1.1.1.193). Genes: ribD (DRV85_18020, A0A365U4P2)
  2,5-diamino-6-hydroxy-4-(5-phosphoribosylamino)-pyrimidine + H2O + H(+) = 5-amino-6-(5-phospho-D-ribosylamino)uracil + NH4(+) [RHEA:21868]
  5-amino-6-(5-phospho-D-ribitylamino)uracil + NADP(+) = 5-amino-6-(5-phospho-D-ribosylamino)uracil + NADPH + H(+) [RHEA:17845]

Sub-pathway: riboflavin from 2-hydroxy-3-oxobutyl phosphate and 5-amino-6-(D-ribitylamino)uracil
Step 1 of 2: 6,7-dimethyl-8-ribityllumazine synthase (EC 2.5.1.78). Genes: ribH (DRV85_04985, A0A365UDV3)
  (2S)-2-hydroxy-3-oxobutyl phosphate + 5-amino-6-(D-ribitylamino)uracil = 6,7-dimethyl-8-(1-D-ribityl)lumazine + phosphate + 2 H2O + H(+) [RHEA:26152]
